EMBL GEMs Corynebacterium camporealensis DSM 44610: genome-scale metabolic model of Corynebacterium camporealensis DSM 44610
Built automatically with CarveMe from the RefSeq genome (Machado et al. 2018, PMID 30192979).

The model has 1234 reactions, 913 metabolites and 583 genes. Metabolites by compartment: cytosol 653, periplasm 135, extracellular space 125.
The model file names no subsystems; reactions are grouped by the subsystem or pathway that their identifiers have in BiGG, VMH, KEGG or MetaCyc, so a group may be only a fragment of its pathway.

Subsystems (reactions, genes):
- Exchange and demand reactions: 126, 0
- Cofactor and Prosthetic Group Biosynthesis: 112, 89
- Transport, Inner Membrane: 106, 45
- Transport: 79, 61
- Glycerophospholipid metabolism: 68, 13
- Nucleotide Salvage Pathway: 64, 36
- Cell Envelope Biosynthesis: 62, 30
- Alternate Carbon Metabolism: 60, 36
- Transport, extracellular: 42, 23
- Membrane Lipid Metabolism: 39, 12
- Inorganic Ion Transport and Metabolism: 38, 11
- Transport, Outer Membrane Porin: 31, 0
- Glycolysis / Gluconeogenesis: 23, 28
- Arginine and proline metabolism: 21, 20
- Tyrosine, Tryptophan, and Phenylalanine Metabolism: 20, 19
- Purine and Pyrimidine Biosynthesis: 19, 18
- Murein Recycling: 17, 6
- Methionine Metabolism: 16, 11
- Valine, leucine, and isoleucine metabolism: 14, 11
- Folate Metabolism: 14, 12
- Histidine metabolism: 14, 14
- Reactions with no subsystem: 14, 9
- Threonine and Lysine Metabolism: 13, 17
- Oxidative Phosphorylation: 10, 21
- Glycine and Serine Metabolism: 10, 13
- Murein Biosynthesis: 10, 6
- Citric Acid Cycle: 9, 9
- Alanine and Aspartate Metabolism: 8, 8
- Pentose phosphate pathway: 8, 7
- Transport, Outer Membrane: 7, 0
- Cysteine Metabolism: 7, 11
- Phosphate and sulfur: 7, 1
- Pyruvate metabolism: 6, 7
- Redox Metabolism: 6, 5
- Lysine metabolism: 6, 4
- Amino acids and related molecules: 4, 3
- Amino Acid Metabolism: 4, 6
- Methylglyoxal Metabolism: 4, 2
- Sulfur metabolism: 4, 4
- Polyprenyl Metabolism: 4, 1
- Glyoxylate Metabolism: 4, 2
- Anaplerotic Reactions: 4, 6
- Aromatic Acid Breakdown: 3, 3
- Lipids: 3, 0
- Fatty Acid Degradation: 3, 3
- Vitamins and Cofactor Biosynthesis: 3, 3
- TCA cycle: 3, 3
- Glycine, serine and threonine metabolism: 3, 3
- 4 hydroxyphenylacetate catabolism: 3, 1
- Valine, leucine and isoleucine degradation: 3, 4
- Fatty acid activation: 3, 3
- Fatty Acid Metabolism: 3, 0
- Galactose metabolism: 3, 2
- Glutamate metabolism: 3, 4
- Tyrosine metabolism: 2, 1
- Nucleotide Metabolism: 2, 2
- Carbohydrates and related molecules: 2, 1
- Aromatic Compound degradation: 2, 0
- Pyrimidine metabolism: 2, 1
- Folate biosynthesis: 2, 1
- Riboflavin metabolism: 2, 2
- Energy Metabolism: 2, 3
- Nitrogen metabolism: 2, 2
- Glycine, serine, alanine, and threonine metabolism: 2, 1
- Biomass and maintenance functions: 2, 3
- Gluconeogenesis: 2, 1
- Respiration: 2, 1
- Cofactor Metabolism: 2, 2
- Benzoate degradation: 1, 2
- Aminosugars metabolism: 1, 1
- Propanoate metabolism: 1, 1
- IMP Biosynthesis: 1, 3
- Ubiquinone Biosynthesis: 1, 1
- beta-Alanine metabolism: 1, 0
- Alternate Carbon and Nitrogen source, Amines and Polyamines Metabolism: 1, 1
- Other Amino Acid Metabolism: 1, 1
- Glycerolipid metabolism: 1, 1
- UTP/CTP de novo Synthesis: 1, 1
- Methane metabolism: 1, 2
- Membrane bioenergetics: 1, 0
- Central Metabolism: 1, 3
- One carbon pool by folate: 1, 2
- Butanoate metabolism: 1, 1
- Channel-type facilitator: 1, 3
- Fructose and mannose metabolism: 1, 1
- Inositol phosphate metabolism: 1, 2
- 1 2 Propanediol Catabolism: 1, 1
- Inositol Metabolism: 1, 1
- Nicotinate and nicotinamide metabolism: 1, 1
- Purine metabolism: 1, 1
- Other: 1, 0
- NAD Metabolism: 1, 0
- CoA Biosynthesis: 1, 1
- Raffinose Metabolism: 1, 1
- Nucleotides: 1, 2
- Glycogen and sucrose metabolism: 1, 0
- Alanine, aspartate and glutamate metabolism: 1, 0
- Oxidoreduction of electron transfer metabolites: 1, 1
- FUM transport: 1, 1
- Lipopolysaccharide biosynthesis: 1, 1
- Cofactor and Prosthetic Group Metabolism: 1, 2
- Thiamine metabolism: 1, 0
- Tryptophan metabolism: 1, 2
- Aminosugar metabolism: 1, 1

Biomass reaction Biomass reaction: 0.000215957 10-Formyltetrahydrofolate + 0.497466 L-Alanine + 0.000215957 S-Adenosyl-L-methionine + 0.286451 L-Arginine + 0.233442 L-Asparagine + 0.233442 L-Aspartate + 52.4155 ATP + 0.00504062 Calcium + 0.00504062 Chloride + 0.000557809 Coenzyme A + 9.68419e-05 Co2+ + 0.129292 CTP + 0.000686609 Cu2+ + 0.0886878 L-Cysteine + 0.0253397 DATP + 0.0261638 DCTP + 0.0261638 DGTP + 0.0253397 DTTP + 0.000215957 Flavin adenine dinucleotide oxidized + 0.00650293 Fe2+ + 0.00756142 Fe3+ + 0.254849 L-Glutamine + 0.254849 L-Glutamate + 0.59329 Glycine + 0.208303 GTP + 47.0666 H2O + 0.0917461 L-Histidine + 0.281354 L-Isoleucine + 0.189029 Potassium + 0.436303 L-Leucine + 0.332324 L-Lysine + 0.148832 L-Methionine + 0.00840103 Magnesium + 0.000215957 5,10-Methylenetetrahydrofolate + 0.000669178 Mn2+ + 9.68419e-05 Menaquinol 8 + 0.00177318 Nicotinamide adenine dinucleotide + 0.000432883 Nicotinamide adenine dinucleotide phosphate + 0.179414 L-Phenylalanine + 0.214074 L-Proline + 0.000215957 Pyridoxal 5'-phosphate + 0.000215957 Riboflavin + 0.208977 L-Serine + 0.004201 Sulfate + 0.000215957 5,6,7,8-Tetrahydrofolate + 0.000215957 Thiamine diphosphate + 0.245675 L-Threonine + 0.0550478 L-Tryptophan + 0.133541 L-Tyrosine + 0.0968419 Undecaprenyl-diphospho-N-acetylmuramoyl-(N-acetylglucosamine)-L-ala-D-glu-meso-2,6-diaminopimeloyl-D-ala-D-ala + 0.139553 UTP + 0.409798 L-Valine + 0.000330231 Zinc => 52.2462 ADP + 52.2462 H+ + 52.242 Phosphate + 0.749462 Diphosphate